# Valine, leucine and isoleucine biosynthesis - Lacticaseibacillus casei 12A
KEGG pathway lcx00290
Organism: Lacticaseibacillus casei 12A (Prokaryotes > Bacteria > Bacilli > Lacticaseibacillus)
Genes are placed on KEGG's reference pathway by orthology. The organism may not use every step.
Class: Metabolism > Amino acid metabolism

[Reactions]
- Pyruvate => (S)-2-Acetolactate. (S)-2-Acetolactate + CO2 <=> 2 Pyruvate (R00226, EC 2.2.1.6). Catalysed by acetolactate synthase I/II/III large subunit: LCA12A_2031.
- 3-Methyl-2-oxobutanoic acid => L-Valine. L-Valine + 2-Oxoglutarate <=> 3-Methyl-2-oxobutanoic acid + L-Glutamate (R01214, EC 2.6.1.42). Catalysed by branched-chain amino acid aminotransferase: LCA12A_1674.
- 2-Oxobutanoate => (S)-2-Aceto-2-hydroxybutanoate. Pyruvate + 2-Oxobutanoate <=> (S)-2-Aceto-2-hydroxybutanoate + CO2 (R08648, EC 2.2.1.6). Catalysed by acetolactate synthase I/II/III large subunit: LCA12A_2031.
- (S)-3-Methyl-2-oxopentanoic acid => L-Isoleucine. L-Isoleucine + 2-Oxoglutarate <=> (S)-3-Methyl-2-oxopentanoic acid + L-Glutamate (R02199, EC 2.6.1.42). Catalysed by branched-chain amino acid aminotransferase: LCA12A_1674.
- L-Threonine => 2-Oxobutanoate. L-Threonine <=> 2-Oxobutanoate + Ammonia (R00996, EC 4.3.1.19). Catalysed by threonine dehydratase: LCA12A_0716.
- L-Leucine <=> 4-Methyl-2-oxopentanoate. L-Leucine + 2-Oxoglutarate <=> 4-Methyl-2-oxopentanoate + L-Glutamate (R01090, EC 2.6.1.42). Catalysed by branched-chain amino acid aminotransferase: LCA12A_1674.

[Compounds on the reference map, across all species]
Pyruvate; Acetyl-CoA; 2-Oxobutanoate; L-Leucine; 3-Methyl-2-oxobutanoic acid; L-Valine; L-Threonine; 4-Methyl-2-oxopentanoate; L-Isoleucine; (S)-3-Methyl-2-oxopentanoic acid; 2-Methylmaleate; alpha-Isopropylmalate; (R)-2-Methylmalate; 2-Isopropylmaleate; 3-Hydroxy-3-methyl-2-oxobutanoic acid; (2S)-2-Isopropyl-3-oxosuccinate; (R)-2,3-Dihydroxy-3-methylbutanoate; (2R,3S)-3-Isopropylmalate; (S)-2-Aceto-2-hydroxybutanoate; (R)-2,3-Dihydroxy-3-methylpentanoate; (S)-2-Acetolactate; D-erythro-3-Methylmalate; (R)-3-Hydroxy-3-methyl-2-oxopentanoate

[Related pathways]
- Glycine, serine and threonine metabolism; Valine, leucine and isoleucine degradation; Pyruvate metabolism
